One subsystem of EMBL GEMs Akkermansia glycaniphila, a genome-scale metabolic model of Akkermansia glycaniphila: 15 reactions and 13 genes.
The model file names no subsystems; reactions are grouped by the subsystem or pathway that their identifiers have in BiGG, VMH, KEGG or MetaCyc, so a group may be only a fragment of its pathway.

- D-Alanyl-D-alanine + H2O → 2 D-Alanine in the cytosol. D-alanine-D-alanine dipeptidase (EC 3.4.13.22), encoded by WP_083076964.1.
- H2O + Two disacharide linked murein units, pentapeptide crosslinked tetrapeptide (A2pm->D-ala) (middle of chain) → Two linked disacharide pentapeptide and tetrapeptide murein units (uncrosslinked, middle of chain) in the periplasm. Murein D,D-endopeptidase (murein5px4p) (periplasm), encoded by WP_071133273.1.
- H2O + Three disacharide linked murein units (tetrapeptide crosslinked tetrapeptide (A2pm->D-ala) & tetrapeptide corsslinked tetrapeptide (A2pm->D-ala)) (middle of chain) → Three disacharide linked murein units (tetrapeptide crosslinked tetrapeptide (A2pm->D-ala), one uncrosslinked tetrapaptide) (middle of chain) in the periplasm. Murein D,D-endopeptidase (murein4px4px4p) (periplasm), encoded by WP_071133273.1.
- Three disacharide linked murein units (tetrapeptide crosslinked tetrapeptide (A2pm->D-ala), one uncrosslinked tetrapaptide) (middle of chain) → N-Acetyl-D-glucosamine(anhydrous)N-Acetylmuramyl-tetrapeptide + Two disacharide linked murein units, tetrapeptide corsslinked tetrapeptide (A2pm->D-ala) (middle of chain) in the periplasm. Murein lytic transglycosylase (murein4px4p4p) (periplasm), encoded by WP_067775557.1.
- N-Acetyl-D-glucosamine(anhydrous)N-Acetylmuramyl-tetrapeptide + H2O → L-alanine-D-glutamate-meso-2,6-diaminoheptanedioate-D-alanine + N-Acetyl-D-glucosamine(anhydrous)N-Acetylmuramic acid in the periplasm. N-Acetyl-D-glucosamine(anhydrous)N-Acetylmuramyl-tetrapeptide amidase (periplasm), encoded by WP_067774043.1.
- ATP [cytosol] + H2O [cytosol] + L-alanine-D-glutamate-meso-2,6-diaminoheptanedioate-D-alanine [periplasm] → L-alanine-D-glutamate-meso-2,6-diaminoheptanedioate-D-alanine [cytosol] + ADP [cytosol] + H+ [cytosol] + Phosphate [cytosol]. Tetrapeptide (LalaDgluMdapDala) transport via ABC system (periplasm), encoded by (WP_067773873.1 and WP_067773879.1 and WP_067777975.1 and WP_083076545.1 and WP_083076666.1) or (WP_067773873.1 and WP_067775349.1 and WP_067777975.1 and WP_083076545.1 and WP_083076666.1).
- L-alanine-D-glutamate-meso-2,6-diaminoheptanedioate-D-alanine + ATP + UDP-N-acetylmuramate → ADP + H+ + Phosphate + UDP-N-acetylmuramoyl-L-alanyl-D-gamma-glutamyl-meso-2,6-diaminopimelate-D-alanine in the cytosol. UDP-N-acetylmuramate:L-alanyl-gamma-D-glutamyl-meso-diaminopimelate-D-alanine ligase, encoded by WP_067777548.1.
- H2O + UDP-N-acetylmuramoyl-L-alanyl-D-gamma-glutamyl-meso-2,6-diaminopimelate-D-alanine → D-Alanine + UDP-N-acetylmuramoyl-L-alanyl-D-gamma-glutamyl-meso-2,6-diaminopimelate in the cytosol. UDP-N-acetylmuramoyl-L-alanyl-D-gamma-glutamyl-meso-2,6-diaminopimelate-D-alanine L,D-carboxypeptidase, no gene assigned.
- H2O + Two disacharide linked murein units, tetrapeptide corsslinked tetrapeptide (A2pm->D-ala) (middle of chain) → Two linked disacharide tetrapeptide murein units (uncrosslinked, middle of chain) in the periplasm. Murein D,D-endopeptidase (murein4px4p) (periplasm), encoded by WP_071133273.1.
- Two linked disacharide tetrapeptide murein units (uncrosslinked, middle of chain) → 2 N-Acetyl-D-glucosamine(anhydrous)N-Acetylmuramyl-tetrapeptide in the periplasm. Murein lytic transglycosylase (murein4p4p) (periplasm), encoded by WP_067775557.1.
- H2O + Two disacharide linked murein units, pentapeptide corsslinked tripeptide (A2pm->A2pm) (middle of chain) → Two linked disacharide pentapeptide and tripeptide murein units (uncrosslinked, middle of chain) in the periplasm. Murein L,D-endopeptidase (murein5px3p) (periplasm), encoded by WP_067773374.1 or WP_067777484.1.
- Two linked disacharide tetrapeptide and tripeptide murein units (uncrosslinked, middle of chain) → N-Acetyl-D-glucosamine(anhydrous)N-Acetylmuramyl-tripeptide + N-Acetyl-D-glucosamine(anhydrous)N-Acetylmuramyl-tetrapeptide in the periplasm. Murein lytic transglycosylase (murein4p3p) (periplasm), encoded by WP_067775557.1.
- N-Acetyl-D-glucosamine(anhydrous)N-Acetylmuramyl-tripeptide + H2O → L-alanine-D-glutamate-meso-2,6-diaminoheptanedioate + N-Acetyl-D-glucosamine(anhydrous)N-Acetylmuramic acid in the periplasm. N-Acetyl-D-glucosamine(anhydrous)N-Acetylmuramyl-tripeptide amidase (periplasm), encoded by WP_067774043.1.
- ATP [cytosol] + H2O [cytosol] + L-alanine-D-glutamate-meso-2,6-diaminoheptanedioate [periplasm] → L-alanine-D-glutamate-meso-2,6-diaminoheptanedioate [cytosol] + ADP [cytosol] + H+ [cytosol] + Phosphate [cytosol]. Tripeptide (LalaDgluMdap) transport via ABC system (periplasm), no gene assigned.
- L-alanine-D-glutamate-meso-2,6-diaminoheptanedioate + ATP + UDP-N-acetylmuramate → ADP + H+ + Phosphate + UDP-N-acetylmuramoyl-L-alanyl-D-gamma-glutamyl-meso-2,6-diaminopimelate in the cytosol. UDP-N-acetylmuramate:L-alanyl-gamma-D-glutamyl-meso-diaminopimelate ligase, encoded by WP_067777548.1.

Genes: WP_067773873.1, WP_067773879.1, WP_067777975.1, WP_083076545.1, WP_083076666.1, WP_067775349.1, WP_067774043.1, WP_083076964.1, WP_071133273.1, WP_067773374.1, WP_067777484.1, WP_067775557.1, WP_067777548.1

Subsystem: Murein Recycling